L-tyrosine biosynthesis in Pantoea conspicua

Class: Amino-acid biosynthesis. Proteins placed by automatic annotation (unreviewed entries).

Sub-pathway: (4-hydroxyphenyl)pyruvate from prephenate (NAD(+) route)
Step 1 of 1: prephenate dehydrogenase (EC 1.3.1.12); chorismate mutase (EC 5.4.99.5). Genes: tyrA (HA41_12290, A0A1X1BV34)
  prephenate + NAD(+) = 3-(4-hydroxyphenyl)pyruvate + CO2 + NADH [RHEA:13869]
  chorismate = prephenate [RHEA:13897]
